Organism: Thielaviopsis punctulata. Proteins placed by automatic annotation (unreviewed entries).

Other members. Genes: TD95_004308 (A0A0F4Z9M3)

Pathway: iron-sulfur cluster biosynthesis (cofactor biosynthesis) in Thielaviopsis punctulata.
